FMN biosynthesis in Aspergillus leporis

Class: Cofactor biosynthesis. Proteins placed by automatic annotation (unreviewed entries).

Sub-pathway: FMN from riboflavin (ATP route)
Step 1 of 1: riboflavin kinase (EC 2.7.1.26). Genes: BDV29DRAFT_173523 (A0A5N5X199)
  riboflavin + ATP = FMN + ADP + H(+) [RHEA:14357]
